# Viral life cycle - HIV-1 - Pongo abelii (Sumatran orangutan)
KEGG pathway pon03250
Organism: Pongo abelii (Sumatran orangutan) (Eukaryotes > Animals > Mammals > Primates)
Genes are placed on KEGG's reference pathway by orthology. The organism may not use every step.
Class: Genetic Information Processing > Information processing in viruses

[Interactions and regulation (reference wiring, genes placed by orthology)]
- HGS binds TSG101.
- PPIA group (PPIA, 100434254 [PPIA], 100435013 [PPIA], 100435188 [PPIA], 100439093 [PPIA], 100439427 [PPIA], 100440091 [PPIA], 100444581 [PPIA], 100446892 [PPIA], 100452142 [PPIA], 100453480 [PPIA], 100453918 [PPIA], 100456063 [PPIA], 100456569 [PPIA], 100460994 [PPIA], 100938553 [PPIA], 103891822 [PPIA], 103891867 [PPIA], 112130484 [PPIA], 112132001 [PPIA], 112132763 [PPIA], 129052227 [PPIA], 134760820 [PPIA]) binds TNPO3.
- TNPO3 binds CPSF6/CPSF7.
- CPSF6/CPSF7 binds TNPO3.
- TNPO3 binds PPIA group.
- RAN/100937596 [RAN] binds XPO1.
- AFF4 binds CDK9, CCNT1/CCNT2, ELL3 group (ELL3, ELL2, ELL, 100445381 [ELL]) and MLLT1/MLLT3.
- CDK9 phosphorylates NELFA group (NELFA, NELFB, NELFCD, NELFE) and SUPT4H1/SUPT5H.

[Genes]
- FURIN (100448725): furin [K01349; EC 3.4.21.75]
- CDK9 (100438878): cyclin-dependent kinase 9 [K02211; EC 2.7.11.22, 2.7.11.23]
- PPIA (100173012): peptidyl-prolyl cis-trans isomerase A [K03767; EC 5.2.1.8]
- 100434254: peptidyl-prolyl cis-trans isomerase A [K03767; EC 5.2.1.8]
- 100435013: peptidyl-prolyl cis-trans isomerase A-like 4C [K03767; EC 5.2.1.8]
- 100435188: peptidyl-prolyl cis-trans isomerase A (cyclophilin A) [K03767; EC 5.2.1.8]
- 100439093: peptidyl-prolyl cis-trans isomerase A-like [K03767; EC 5.2.1.8]
- 100439427: peptidyl-prolyl cis-trans isomerase A (cyclophilin A) [K03767; EC 5.2.1.8]
- 100440091: peptidyl-prolyl cis-trans isomerase A (cyclophilin A) [K03767; EC 5.2.1.8]
- 100444581: peptidyl-prolyl cis-trans isomerase A (cyclophilin A) [K03767; EC 5.2.1.8]
- 100446892: peptidyl-prolyl cis-trans isomerase A [K03767; EC 5.2.1.8]
- 100452142: peptidyl-prolyl cis-trans isomerase A-like 4C [K03767; EC 5.2.1.8]
- 100453480: peptidyl-prolyl cis-trans isomerase A (cyclophilin A) [K03767; EC 5.2.1.8]
- 100453918: peptidyl-prolyl cis-trans isomerase A (cyclophilin A) [K03767; EC 5.2.1.8]
- 100456063: peptidyl-prolyl cis-trans isomerase A (cyclophilin A) [K03767; EC 5.2.1.8]
- 100456569: peptidyl-prolyl cis-trans isomerase A (cyclophilin A) [K03767; EC 5.2.1.8]
- 100460994: peptidyl-prolyl cis-trans isomerase A (cyclophilin A) [K03767; EC 5.2.1.8]
- 100938553: peptidyl-prolyl cis-trans isomerase A (cyclophilin A) [K03767; EC 5.2.1.8]
- 103891822: peptidyl-prolyl cis-trans isomerase A [K03767; EC 5.2.1.8]
- 103891867: peptidyl-prolyl cis-trans isomerase A (cyclophilin A) [K03767; EC 5.2.1.8]
- 112130484: peptidyl-prolyl cis-trans isomerase A-like [K03767; EC 5.2.1.8]
- 112132001: peptidyl-prolyl cis-trans isomerase A-like [K03767; EC 5.2.1.8]
- 112132763: peptidyl-prolyl cis-trans isomerase A-like [K03767; EC 5.2.1.8]
- 129052227: peptidyl-prolyl cis-trans isomerase A (cyclophilin A) [K03767; EC 5.2.1.8]
- 134760820: peptidyl-prolyl cis-trans isomerase A (cyclophilin A) [K03767; EC 5.2.1.8]
- CCR5 (100190809): C-C chemokine receptor type 5 [K04180]
- CXCR4 (100451032): C-X-C chemokine receptor type 4 isoform X1 [K04189]
- CREBBP (100445634): CREB-binding protein isoform X2 [K04498; EC 2.3.1.48]
- EP300 (100455260): histone acetyltransferase p300 isoform X4 [K04498; EC 2.3.1.48]
- KAT2A (100434727): histone acetyltransferase KAT2A [K06062; EC 2.3.1.48]
- KAT2B (100461857): histone acetyltransferase KAT2B isoform X1 [K06062; EC 2.3.1.48]
- CD4 (100452381): T-cell surface glycoprotein CD4 isoform X3 [K06454]
- BST2 (100359386): bone marrow stromal antigen 2 [K06731]
- RAN (100173539): GTP-binding nuclear protein Ran isoform 1 [K07936]
- 100937596: GTP-binding nuclear protein Ran-like [K07936]
- PIN1 (100431602): peptidyl-prolyl cis-trans isomerase NIMA-interacting 1 [K09578; EC 5.2.1.8]
- MAP1A (100171668): microtubule-associated protein 1A isoform X1 [K10429]
- MAP1B (100174005): microtubule-associated protein 1B [K10429]
- MAP1S (100461816): microtubule-associated protein 1S [K10429]
- TRIM5 (100137088): tripartite motif-containing protein 5 [K10648; EC 2.3.2.27]
- SMARCB1 (100437000): SWI/SNF-related matrix-associated actin-dependent regulator of chromatin subfamily B member 1 isoform X1 [K11648]
- 100438733: E3 SUMO-protein ligase RanBP2 [K12172; EC 2.3.2.-]
- 100449628: E3 SUMO-protein ligase RanBP2-like isoform X1 [K12172; EC 2.3.2.-]
- 100453807: E3 SUMO-protein ligase RanBP2 isoform X1 [K12172; EC 2.3.2.-]
- 112131774: E3 SUMO-protein ligase RanBP2-like isoform X1 [K12172; EC 2.3.2.-]
- 112132112: E3 SUMO-protein ligase RanBP2-like isoform X2 [K12172; EC 2.3.2.-]
- 129047447: E3 SUMO-protein ligase RanBP2-like isoform X1 [K12172; EC 2.3.2.-]
- 129056890: E3 SUMO-protein ligase RanBP2-like isoform X1 [K12172; EC 2.3.2.-]
- 129057492: E3 SUMO-protein ligase RanBP2-like isoform X1 [K12172; EC 2.3.2.-]
- HGS (100447151): hepatocyte growth factor-regulated tyrosine kinase substrate isoform X1 [K12182]
- TSG101 (100172234): tumor susceptibility gene 101 protein [K12183]
- CHMP4B (100438106): charged multivesicular body protein 4b [K12194]
- 103892358: putative charged multivesicular body protein 4B-like protein CHMP4BP1 [K12194]
- CHMP4A (112128747): charged multivesicular body protein 4a [K12194]
- CHMP6 (100173157): charged multivesicular body protein 6 [K12195]
- VPS4B (100173605): vacuolar protein sorting-associated protein 4B [K12196]
- VPS4A (100432461): vacuolar protein sorting-associated protein 4A [K12196]
- PDCD6IP (100172522): programmed cell death 6-interacting protein [K12200]
- XPO1 (100433969): exportin-1 [K14290]
- NUP153 (100441049): nuclear pore complex protein Nup153 [K14296]
- CPSF6 (100174771): cleavage and polyadenylation specificity factor subunit 6/7 [K14398]
- CPSF7 (100438768): cleavage and polyadenylation specificity factor subunit 6/7 [K14398]
- MX1 (100174697): interferon-induced GTP-binding protein Mx [K14754]
- MX2 (100442884): interferon-induced GTP-binding protein Mx [K14754]
- SUPT4H1 (100190855): transcription elongation factor SPT4 [K15171]
- SUPT5H (100174081): transcription elongation factor SPT5 [K15172]
- NELFA (100434253): negative elongation factor A [K15179]
- NELFB (100438513): negative elongation factor B [K15180]
- NELFCD (100171526): negative elongation factor D [K15181]
- NELFE (100461982): negative elongation factor E isoform X1 [K15182]
- ELL3 (100172472): RNA polymerase II elongation factor ELL3 [K15183]
- ELL2 (100437631): RNA polymerase II elongation factor ELL2 isoform X2 [K15183]
- ELL (100442991): RNA polymerase II elongation factor ELL [K15183]
- 100445381: RNA polymerase II elongation factor ELL [K15183]
- AFF4 (100454296): AF4/FMR2 family member 4 [K15185]
- MLLT1 (100436975): protein ENL isoform X1 [K15187]
- MLLT3 (100442801): protein AF-9 [K15187]
- CCNT1 (100437804): cyclin-T1 [K15188]
- CCNT2 (100446291): cyclin-T2 isoform X1 [K15188]
- TNPO3 (100174329): transportin-3 [K15436]
- BICD2 (100447092): protein bicaudal D homolog 2 isoform X3 [K18739]
- BICD1 (100456297): protein bicaudal D homolog 1 isoform X1 [K18739]
- APOBEC3A (100455142): C->U-editing enzyme APOBEC3 [K18750; EC 3.5.4.-]
- APOBEC3B (100456583): C->U-editing enzyme APOBEC3 [K18750; EC 3.5.4.-]
- APOBEC3G (100458043): C->U-editing enzyme APOBEC3 [K18750; EC 3.5.4.-]
- APOBEC3H (100458762): C->U-editing enzyme APOBEC3 [K18750; EC 3.5.4.-]
- APOBEC3C (103888537): C->U-editing enzyme APOBEC3 [K18750; EC 3.5.4.-]
- 129047336: C->U-editing enzyme APOBEC3 [K18750; EC 3.5.4.-]
- SAMHD1 (100434375): deoxynucleoside triphosphate triphosphohydrolase SAMHD1 [K22544; EC 3.1.5.-]
- PSIP1 (100456859): PC4 and SFRS1-interacting protein [K25057]
- SERINC5 (100462204): serine incorporator 5 isoform X1 [K25655]
- SERINC3 (100173651): serine incorporator 3 [K25661]
- FEZ1 (100431676): fasciculation and elongation protein zeta-1 isoform X5 [K25663]
- MDFIC (100440952): MyoD family inhibitor domain-containing protein [K27688]
